MapMan bin: Chromatin organisation > post-translational histone modification > histone lysine methylation > class-V histone methyltransferase (Suvar)
Species: Brassica rapa
Database: MapMan bin assignment (PLAZA 5.0)
Identifier: 12.3.3.6
Parent bin: Chromatin organisation > post-translational histone modification > histone lysine methylation

Genes assigned to this bin (6):
- BraA04t17428Z
- BraA06t27625Z
- BraA05t23051Z
- BraA05t23102Z
- BraA03t12535Z
- BraA02t07852Z
